Ligand: IL33
Organism: Pan troglodytes

Receptors in cell-cell communication lists:
- IL1RAP: listed by ConnectomeDB2025; inferred from the human pair; PMID 19996325